MapMan bin: Redox homeostasis > thiol-based redox regulation > thioredoxin activities > Z-type thioredoxin
Species: Oropetium thomaeum
Database: MapMan bin assignment (PLAZA 5.0)
Identifier: 10.4.3.7
Parent bin: Redox homeostasis > thiol-based redox regulation > thioredoxin activities

Genes assigned to this bin (1):
- Ot_Chr9_g02414
